Organism: Zostera marina
Source: MapMan bin assignment (PLAZA 5.0)

Genes assigned to this bin (1):
- Zosma02g04480

MapMan bin: Protein biosynthesis > mRNA quality control > Exon Junction complex (EJC) > peripheral components > component RNPS1
Identifier: 17.3.1.2.1
Parent bin: Protein biosynthesis > mRNA quality control > Exon Junction complex (EJC) > peripheral components
